D-ribose degradation in Actinomadura luteofluorescens

Class: Carbohydrate metabolism. Proteins placed by automatic annotation (unreviewed entries).

Sub-pathway: D-ribose 5-phosphate from beta-D-ribopyranose
Step 1 of 2: D-ribose pyranase (EC 5.4.99.62). Genes: rbsD (BJY14_000827, A0A7Y9JF22)
  beta-D-ribopyranose = beta-D-ribofuranose [RHEA:25432]
Step 2 of 2: ribokinase (EC 2.7.1.15). Genes: rbsK (BJY14_000826, A0A7Y9JDT8), rbsK (BJY14_007395, A0A7Y9JJF7)
  D-ribose + ATP = D-ribose 5-phosphate + ADP + H(+) [RHEA:13697]
